Pathway: Phosphotransferase system (PTS) - Faecalibacterium taiwanense
KEGG pathway ftk02060
Organism: Faecalibacterium taiwanense (Prokaryotes > Bacteria > Clostridia > Faecalibacterium)
Derived from the reference map by orthology, which does not show that the pathway is active here.
Only part of this genome's gene assignments is listed here.
Class: Environmental Information Processing > Membrane transport

Interactions and regulation (reference wiring, genes placed by orthology)
  Key: -> activation, -| inhibition, => induced expression, =| repressed expression, --- binding, -+- dissociation, ..> indirect effect, -/- lost interaction, ... state change.
  ptsP/PXT33_001335 [ptsI] -> PXT33_002230 [ptsH]/PXT33_011505 [ptsH] (phosphorylation)
  PXT33_002230 [ptsH]/PXT33_011505 [ptsH] -> PXT33_012035 [crr]; PXT33_001360 [nagE]; the complex of PXT33_000615 [malX]/PXT33_001090 [malX] + PXT33_012035 [crr]; PXT33_001440 [bglF] group (PXT33_001440 [bglF], PXT33_003725 [bglF], PXT33_010110 [bglF], PXT33_013030 [bglF]); PXT33_006550 [ptsG] (phosphorylation)
  PXT33_012035 [crr] is linked to D-Glucose 6-phosphate (relation type not given)
  PXT33_006550 [ptsG] is linked to D-Glucose 6-phosphate (relation type not given)
  PXT33_001360 [nagE] is linked to N-Acetyl-D-glucosamine 6-phosphate (relation type not given)
  The complex of PXT33_000615 [malX]/PXT33_001090 [malX] + PXT33_012035 [crr] is linked to Maltose 6'-phosphate/D-Glucose 6-phosphate (relation type not given)
  PXT33_001440 [bglF] group is linked to Arbutin 6-phosphate/Salicin 6-phosphate (relation type not given)
  PXT33_012035 [crr] is linked to Arbutin 6-phosphate/Salicin 6-phosphate/6-Phospho-beta-D-glucosyl-(1,4)-D-glucose (relation type not given)
  PXT33_012035 [crr] is linked to N-Acetylmuramic acid 6-phosphate (relation type not given)
  PXT33_012035 [crr] is linked to alpha,alpha'-Trehalose 6-phosphate (relation type not given)
  PXT33_002230 [ptsH]/PXT33_011505 [ptsH] -> PXT33_003890 [fruA] (phosphorylation)
  D-Glucose is linked to PXT33_012035 [crr] (relation type not given)
  pfkB is linked to beta-D-Fructose 1,6-bisphosphate (relation type not given)
  N-Acetyl-D-glucosamine is linked to PXT33_001360 [nagE] (relation type not given)
  Maltose/D-Glucose is linked to the complex of PXT33_000615 [malX]/PXT33_001090 [malX] + PXT33_012035 [crr] (relation type not given)
  D-Glucose/D-Glucoside is linked to PXT33_006550 [ptsG] (relation type not given)
  Arbutin/Salicin is linked to PXT33_001440 [bglF] group (relation type not given)
  Arbutin/Salicin/Cellobiose is linked to PXT33_012035 [crr] (relation type not given)
  alpha,alpha-Trehalose is linked to PXT33_012035 [crr] (relation type not given)
  N-Acetylmuramate is linked to PXT33_012035 [crr] (relation type not given)

Genes
  pfkB (PXT33_003885): 1-phosphofructokinase [K00882; EC 2.7.1.56]
  PXT33_001440: PTS transporter subunit EIIC [K02757; EC 2.7.1.-]
  PXT33_003725: PTS transporter subunit EIIC [K02757; EC 2.7.1.-]
  PXT33_010110: beta-glucoside-specific PTS transporter subunit IIABC [K02757; EC 2.7.1.-]
  PXT33_013030: PTS transporter subunit EIIC [K02757; EC 2.7.1.-]
  PXT33_003890: fructose-specific PTS transporter subunit EIIC [K02770; EC 2.7.1.202]
  PXT33_012035: PTS glucose transporter subunit IIA [K02777; EC 2.7.1.-]
  PXT33_002230: HPr family phosphocarrier protein [K02784]
  PXT33_011505: HPr family phosphocarrier protein [K02784]
  PXT33_000615: PTS transporter subunit EIIC [K02791; EC 2.7.1.199, 2.7.1.208]
  PXT33_001090: PTS transporter subunit EIIC [K02791; EC 2.7.1.199, 2.7.1.208]
  PXT33_001360: PTS transporter subunit EIIC [K02804; EC 2.7.1.193]
  PXT33_001335: putative PEP-binding protein [K08483; EC 2.7.3.9]
  ptsP (PXT33_002235): (GenBank) phosphoenolpyruvate--protein phosphotransferase [K08483; EC 2.7.3.9]
  PXT33_006550: glucose PTS transporter subunit IIA [K20118; EC 2.7.1.199]
